L-valine degradation in Enterovirga aerilata

Class: Amino-acid degradation. Proteins placed by automatic annotation (unreviewed entries).

Member: 3-hydroxyisobutyrate dehydrogenase (EC 1.1.1.31). Genes: mmsB (HJG44_17130, A0A849I9W5)
  3-hydroxy-2-methylpropanoate + NAD(+) = 2-methyl-3-oxopropanoate + NADH + H(+) [RHEA:17681]
